Transferases: transferring nitrogenous groups (EC 2.6) in the metabolic network seed_Seed122586_1 of Neisseria meningitidis serogroup B (strain ATCC BAA-335 / MC58)

- O-Phospho-4-hydroxy-L-threonine:2-oxoglutarate aminotransferase (rxn03445): 2-oxoglutarate + 4-(phosphooxy)-L-threonine <=> (R)-3-hydroxy-2-oxo-4-phosphooxybutanoate + L-glutamate [cytoplasm]. Genes: peg.1579. EC 2.6.1.52
- N-Succinyl-L-2,6-diaminoheptanedioate:2-oxoglutarate amino-transferase (rxn03087): 2-oxoglutarate + N-succinyl-(2S,6S)-2,6-diaminopimelate <=> (S)-2-succinylamino-6-oxoheptanedioate + L-glutamate [cytoplasm]. Genes: peg.869. EC 2.6.1.17
- L-Valine:pyruvate aminotransferase (rxn00904): L-alanine + 3-methyl-2-oxobutanoate <=> L-valine + pyruvate [cytoplasm]. Genes: peg.1754. EC 2.6.1.66
- pyridoxine 5'-phosphate synthase (rxn04070): 3-amino-2-oxopropyl phosphate + 1-deoxy-D-xylulose 5-phosphate => H(+) + pyridoxine 5'-phosphate + phosphate + 2 H2O [cytoplasm]. Genes: peg.429. EC 2.6.99.2
- L-Phenylalanine:2-oxoglutarate aminotransferase (rxn00493): 2-oxoglutarate + L-phenylalanine <=> 3-phenylpyruvate + L-glutamate [cytoplasm]. Genes: peg.1616 or peg.1522. EC 2.6.1.1, 2.6.1.42, 2.6.1.57, 2.6.1.9
- L-tyrosine:2-oxoglutarate aminotransferase (rxn00527): 2-oxoglutarate + L-tyrosine <=> 3-(4-hydroxyphenyl)pyruvate + L-glutamate [cytoplasm]. Genes: peg.1616 or peg.1522. EC 2.6.1.1, 2.6.1.5, 2.6.1.57, 2.6.1.9
- L-glutamine:D-fructose-6-phosphate isomerase (deaminating) (rxn00555): beta-D-fructose 6-phosphate + L-glutamine <=> alpha-D-glucosamine 6-phosphate + L-glutamate [cytoplasm]. Genes: peg.31. EC 2.6.1.16
- L-arogenate:2-oxoglutarate aminotransferase (rxn01270): L-aspartate + prephenate <=> oxaloacetate + L-arogenate [cytoplasm]. Genes: peg.1616. EC 2.6.1.1, 2.6.1.78
- 4-Hydroxy-L-glutamate:2-oxoglutarate aminotransferase (rxn02339): 4-hydroxy-2-oxoglutarate + L-glutamate <=> 2-oxoglutarate + (4S)-4-hydroxy-L-glutamate [cytoplasm]. Genes: peg.519. EC 2.6.1.23
- S-Adenosyl-L-methionine:8-amino-7-oxononanoate aminotransferase (rxn02312): (7R,8S)-7,8-diammoniononanoate + S-adenosyl-4-methylsulfanyl-2-oxobutanoate <=> S-adenosyl-L-methionine + (8S)-8-amino-7-oxononanoate [cytoplasm]. Genes: peg.708. EC 2.6.1.62
- 3-Phosphoserine:2-oxoglutarate aminotransferase (rxn02914): O-phospho-L-serine + 2-oxoglutarate <=> 3-phosphooxypyruvate + L-glutamate [cytoplasm]. Genes: peg.1579. EC 2.6.1.52
- L-Isoleucine:2-oxoglutarate aminotransferase (rxn01575): (S)-3-methyl-2-oxopentanoate + L-glutamate <=> L-isoleucine + 2-oxoglutarate [cytoplasm]. Genes: peg.320. EC 2.6.1.42
- L-Aspartate:2-oxoglutarate aminotransferase (rxn00260): L-aspartate + 2-oxoglutarate <=> oxaloacetate + L-glutamate [cytoplasm]. Genes: peg.519. EC 2.6.1.1
- L-Leucine:2-oxoglutarate aminotransferase (rxn00806): L-leucine + 2-oxoglutarate <=> 4-methyl-2-oxopentanoate + L-glutamate [cytoplasm]. Genes: peg.320. EC 2.6.1.42
- N2-Acetyl-L-ornithine:2-oxoglutarate aminotransferase (rxn01637): N-acetyl-L-glutamate 5-semialdehyde + L-glutamate <=> 2-oxoglutarate + N(2)-acetyl-L-ornithine [cytoplasm]. Genes: peg.1323. EC 2.6.1.11
- chorismate:L-glutamine aminotransferase (rxn01257): 4-amino-4-deoxychorismate + L-glutamate <=> chorismate + L-glutamine [cytoplasm]. Genes: peg.1898 or peg.938. EC 2.6.1.85
- 5-Amino-2-oxopentanoate:2-oxoglutarate aminotransferase (rxn02320): 2-oxoglutarate + L-histidinol phosphate <=> 3-(imidazol-4-yl)-2-oxopropyl phosphate + L-glutamate [cytoplasm]. Genes: peg.1522. EC 2.6.1.9
- L-Valine:2-oxoglutarate aminotransferase (rxn00903): L-valine + 2-oxoglutarate <=> 3-methyl-2-oxobutanoate + L-glutamate [cytoplasm]. Genes: peg.320. EC 2.6.1.42
